Mevalonate pathway

Organism: Oryza barthii
Source: Plant Reactome R-OBA-1119615; GO: isoprenoid biosynthetic process (GO:0008299)

Inferred computationally, by protein orthology, from the curated rice pathway; names of forms and residue numbers follow that pathway's proteins.

Part of: Secondary metabolism

Steps, following the curated links (steps without a link are placed after those that make their inputs):

Reaction 1: Acetyl-CoA C-acetyltransferase
Reaction: 2 Ac-CoA -> ACA-CoA + CoA-SH
Takes place in: cytosol
Catalyst: acetyl-CoA C-acetyltransferase, acetyl-CoA C-acetyltransferase activity (EC 2.3.1.9)
Where:
  Ac-CoA = acetyl-CoA(4-)
  ACA-CoA = acetoacetyl-CoA(4-)
  CoA-SH = coenzyme A(4-)
  acetyl-CoA C-acetyltransferase = any of OBART09G02290, OBART01G00760
Leads to: step 2

Reaction 2: Hydroxymethylglutaryl-CoA synthase
Reaction: ACA-CoA + Ac-CoA + H2O -> bHMG-CoA + CoA-SH
Takes place in: cytosol
Catalyst: hydroxymethylglutaryl-CoA synthase, hydroxymethylglutaryl-CoA synthase activity (EC 2.3.3.10)
Where:
  bHMG-CoA = (3S)-3-hydroxy-3-methylglutaryl-CoA(5-)
  hydroxymethylglutaryl-CoA synthase = any of OBART08G22400, OBART03G01460, OBART09G16770
Leads to: step 3

Reaction 3: Hydroxymethylglutaryl-CoA reductase (NADPH)
Reaction: bHMG-CoA + 2 NADPH -> CoA-SH + 2 NADP+ + (R)-mevalonate
Takes place in: cytosol
Catalyst: hydroxymethylglutaryl-CoA reductase, hydroxymethylglutaryl-CoA reductase (NADPH) activity (EC 1.1.1.34)
Where:
  (R)-mevalonate = mevalonic acid
  hydroxymethylglutaryl-CoA reductase = any of OBART08G20250, OBART02G30030, OBART09G14930
Leads to: step 4

Reaction 4: mevalonate kinase
Reaction: (R)-mevalonate + ATP -> MVA5P + ADP
Takes place in: cytosol
Catalyst: OBART10G05960, mevalonate kinase activity (EC 2.7.1.36)
Where:
  MVA5P = (R)-5-phosphonatomevalonate(3-)

Reaction 5: diphosphomevalonate decarboxylase
Reaction: MVA5PP + ATP -> Pi + CO2 + ADP + IPPP
Takes place in: cytosol
Catalyst: diphosphomevalonate decarboxylase, diphosphomevalonate decarboxylase activity (EC 4.1.1.33)
Where:
  MVA5PP = (R)-5-diphosphonatomevalonate(4-)
  IPPP = isopentenyl diphosphate(3-)
  diphosphomevalonate decarboxylase = any of OBART02G00720, OBART02G00600
Leads on, in another pathway, to: Isopentenyl-diphosphate delta-isomerase (in Methylerythritol phosphate pathway)

Reaction 6: isopentenyl-diphosphate delta-isomerase
Reaction: IPPP -> DMAPP
Takes place in: plastid stroma
Catalyst: isopentenyl-diphosphate delta-isomerase, isopentenyl-diphosphate delta-isomerase activity (EC 5.3.3.2)
Where:
  DMAPP = prenyl diphosphate
  isopentenyl-diphosphate delta-isomerase = any of OBART07G17800, OBART05G16440
Follows, from another pathway: 1-hydroxy-2-methyl-2-(E)-butenyl 4-diphosphate+NAD(P)H+H+->delta3-isopentenyl-PP+NAD(P)++H2O (in Methylerythritol phosphate pathway)

Members (13): OBART01G00760, OBART02G00600, OBART02G00720, OBART02G30030, OBART03G01460, OBART05G16440, OBART07G17800, OBART08G20250, OBART08G22400, OBART09G02290, OBART09G14930, OBART09G16770, OBART10G05960